5-methoxycarbonylmethyl-2-thiouridine-tRNA biosynthesis in Porphyra umbilicalis

Class: tRNA modification. Proteins placed by automatic annotation (unreviewed entries).

Other members. Genes: BU14_0200s0005 (A0A1X6P683), BU14_0072s0027 (A0A1X6PFP1)
